MapMan bin: Redox homeostasis > glutathione-based redox regulation > glutathione degradation > deaminated-glutathione amidase
Species: Ananas comosus
Database: MapMan bin assignment (PLAZA 5.0)
Identifier: 10.3.2.3
Parent bin: Redox homeostasis > glutathione-based redox regulation > glutathione degradation

Genes assigned to this bin (1):
- LOC109708356 (nitrilase-like protein 2)
